Transport, Outer Membrane Porin in Micromonospora inyonensis DSM 46123
Subsystem of EMBL GEMs Micromonospora inyonensis DSM 46123, a genome-scale metabolic model of Micromonospora inyonensis DSM 46123. It holds 48 reactions and 1 gene.
The model file names no subsystems; reactions are grouped by the subsystem or pathway that their identifiers have in BiGG, VMH, KEGG or MetaCyc, so a group may be only a fragment of its pathway.

1. 3 hydroxyphenylacetic acid transport via diffusion extracellular to periplasm (3hoxpactex)
   3 Hydroxyphenylacetic acid [extracellular space] <=> 3 Hydroxyphenylacetic acid [periplasm]
   Genes: WP_091452484.1

2. AMP transport via diffusion (extracellular to periplasm) (AMPtex)
   AMP [extracellular space] <=> AMP [periplasm]

3. GlcNAc-anhMurNAc transport via diffusion (extracellular to periplasm) (ANHGMtex)
   N-Acetyl-D-glucosamine(anhydrous)N-Acetylmuramic acid [extracellular space] <=> N-Acetyl-D-glucosamine(anhydrous)N-Acetylmuramic acid [periplasm]

4. L-arabinose transport via diffusion (extracellular to periplasm) (ARBtex)
   L-Arabinose [extracellular space] <=> L-Arabinose [periplasm]

5. Arsenite transport via diffusion (extracellular to periplasm) (ASO3tex)
   Arsenite [extracellular space] <=> Arsenite [periplasm]

6. L-aspartate transport via diffusion (extracellular to periplasm) (ASPtex)
   L-Aspartate [extracellular space] <=> L-Aspartate [periplasm]

7. Butanesulfonate transport via diffusion (extracellular to periplasm) (BUTSO3tex)
   Butanesulfonate [extracellular space] <=> Butanesulfonate [periplasm]

8. Butyrate transport via diffusion (extracellular to periplasm) (BUTtex)
   Butyrate (n-C4:0) [extracellular space] <=> Butyrate (n-C4:0) [periplasm]

9. Cadmium (Cd+2) transport via diffusion (extracellular to periplasm) (CD2tex)
   Cadmium [extracellular space] <=> Cadmium [periplasm]

10. Copper (Cu+1) transport via diffusion (extracellular to periplasm) (CUtex)
   Cu+ [extracellular space] <=> Cu+ [periplasm]

11. DAMP transport via diffusion (extracellular to periplasm) (DAMPtex)
   DAMP [extracellular space] <=> DAMP [periplasm]

12. D-arabinose transport via diffusion (extracellular to periplasm) (DARBtex)
   D Arabinose [extracellular space] <=> D Arabinose [periplasm]
   Genes: WP_091452484.1

13. Decanoate transport via diffusion (extracellular to periplasm) (DCAtex)
   Decanoate (n-C10:0) [extracellular space] <=> Decanoate (n-C10:0) [periplasm]

14. DCMP transport via diffusion (extracellular to periplasm) (DCMPtex)
   DCMP [extracellular space] <=> DCMP [periplasm]

15. DGMP transport via diffusion (extracellular to periplasm) (DGMPtex)
   DGMP [extracellular space] <=> DGMP [periplasm]

16. Ethanesulfonate transport via diffusion (extracellular to periplasm) (ETHSO3tex)
   Ethanesulfonate [extracellular space] <=> Ethanesulfonate [periplasm]

17. Iron (II) transport via diffusion (extracellular to periplasm) (FE2tex)
   Fe2+ [extracellular space] <=> Fe2+ [periplasm]

18. Fructoselysine transporter via diffusion (extracellular) (FRULYStex)
   Fructoselysine [extracellular space] <=> Fructoselysine [periplasm]

19. Glucose transport via diffusion (extracellular to periplasm) (GLCtex)
   D-Glucose [extracellular space] <=> D-Glucose [periplasm]

20. D-glucuronat transport via diffusion (extracellular to periplasm) (GLCURtex)
   D-Glucuronate [extracellular space] <=> D-Glucuronate [periplasm]

21. GMP transport via diffusion (extracellular to periplasm) (GMPtex)
   GMP [extracellular space] <=> GMP [periplasm]

22. H2O transport via diffusion (extracellular to periplasm) (H2Otex)
   H2O [extracellular space] <=> H2O [periplasm]
   Genes: none (spontaneous)

23. Mercury (Hg+2) transport via diffusion (extracellular to periplasm) (HG2tex)
   Hg2+ [extracellular space] <=> Hg2+ [periplasm]

24. L-isoleucine transport via diffusion (extracellular to periplasm) (ILEtex)
   L-Isoleucine [extracellular space] <=> L-Isoleucine [periplasm]

25. IMP transport via diffusion (extracellular to periplasm) (IMPtex)
   IMP [extracellular space] <=> IMP [periplasm]

26. Inositol transport via diffusion (extracellular to periplasm) (INSTtex)
   Myo-Inositol [extracellular space] <=> Myo-Inositol [periplasm]

27. Isethionate transport via diffusion (extracellular to periplasm) (ISETACtex)
   Isethionic acid [extracellular space] <=> Isethionic acid [periplasm]

28. L-leucine transport via diffusion (extracellular to periplasm) (LEUtex)
   L-Leucine [extracellular space] <=> L-Leucine [periplasm]

29. Methanol transport via diffusion (extracellular to periplasm) (MEOHtex)
   Methanol [extracellular space] <=> Methanol [periplasm]

30. Magnesium (Mg+2) transport via diffusion (extracellular to periplasm) (MG2tex)
   Magnesium [extracellular space] <=> Magnesium [periplasm]

31. Methanesulfonate transport via diffusion (extracellular to periplasm) (MSO3tex)
   Methanesulfonate [extracellular space] <=> Methanesulfonate [periplasm]

32. Ammonia transport via diffusion (extracellular to periplasm) (NH4tex)
   Ammonium [extracellular space] <=> Ammonium [periplasm]
   Genes: none (spontaneous)

33. NMN transport via diffusion (extracellular to periplasm) (NMNtex)
   NMN [extracellular space] <=> NMN [periplasm]

34. Octanoate transport via diffusion (extracellular to periplasm) (OCTAtex)
   Octanoate (n-C8:0) [extracellular space] <=> Octanoate (n-C8:0) [periplasm]

35. Propionate transport via diffusion (PPAtex)
   Propionate (n-C3:0) [extracellular space] <=> Propionate (n-C3:0) [periplasm]

36. L-Prolinylglycine transport via diffusion (extracellular to periplasm) (PROGLYtex)
   L-Prolinylglycine [extracellular space] <=> L-Prolinylglycine [periplasm]

37. Putrescine transport via diffusion (extracellular to periplasm) (PTRCtex)
   Putrescine [extracellular space] <=> Putrescine [periplasm]

38. Ribose transport via diffusion (extracellular to periplasm) (RIBtex)
   D-Ribose [extracellular space] <=> D-Ribose [periplasm]

39. Salicin transport transport via diffusion extracellular to periplasm (SALCNtex)
   Salicin [extracellular space] <=> Salicin [periplasm]
   Genes: WP_091452484.1

40. Shikimate transport via diffusion (extracellular to periplasm) (SKMtex)
   Shikimate [extracellular space] <=> Shikimate [periplasm]

41. Sulfoaceate transport via diffusion (extracellular to periplasm) (SULFACtex)
   Sulfoacetate [extracellular space] <=> Sulfoacetate [periplasm]

42. D-tartrate transport via diffusion (extracellular to periplasm) (TARTRDtex)
   D-tartrate [extracellular space] <=> D-tartrate [periplasm]

43. Taurine transport via diffusion (extracellular to periplasm) (TAURtex)
   Taurine [extracellular space] <=> Taurine [periplasm]

44. UMP transport via diffusion (extracellular to periplasm) (UMPtex)
   UMP [extracellular space] <=> UMP [periplasm]

45. Uracil transport via diffusion (extracellular to periplasm) (URAtex)
   Uracil [extracellular space] <=> Uracil [periplasm]

46. L-valine transport via diffusion (extracellular to periplasm) (VALtex)
   L-Valine [extracellular space] <=> L-Valine [periplasm]

47. XMP transport via diffusion (extracellular to periplasm) (XMPtex)
   Xanthosine 5'-phosphate [extracellular space] <=> Xanthosine 5'-phosphate [periplasm]

48. Xanthosine transport via diffusion (extracellular to periplasm) (XTSNtex)
   Xanthosine [extracellular space] <=> Xanthosine [periplasm]